Chorismate biosynthesis in Mycolicibacterium anyangense

Class: Metabolic intermediate biosynthesis. Proteins placed by automatic annotation (unreviewed entries).

Sub-pathway: chorismate from D-erythrose 4-phosphate and phosphoenolpyruvate
Step 1 of 7: 3-deoxy-7-phosphoheptulonate synthase (EC 2.5.1.54). Genes: aroG (MANY_18080, A0A6N4WBA0)
  D-erythrose 4-phosphate + phosphoenolpyruvate + H2O = 7-phospho-2-dehydro-3-deoxy-D-arabino-heptonate + phosphate [RHEA:14717]
Step 2 of 7: 3-dehydroquinate synthase (EC 4.2.3.4). Genes: aroB (MANY_09800, A0A6N4W5J9)
  7-phospho-2-dehydro-3-deoxy-D-arabino-heptonate = 3-dehydroquinate + phosphate [RHEA:21968]
Step 3 of 7: 3-dehydroquinate dehydratase (EC 4.2.1.10). Genes: aroQ (MANY_09810, A0A6N4W6D4)
  3-dehydroquinate = 3-dehydroshikimate + H2O [RHEA:21096]
Step 4 of 7: shikimate dehydrogenase (NADP(+)) (EC 1.1.1.25). Genes: aroE (MANY_09760, A0A6N4W3Q4)
  shikimate + NADP(+) = 3-dehydroshikimate + NADPH + H(+) [RHEA:17737]
Step 5 of 7: shikimate kinase (EC 2.7.1.71). Genes: aroK (MANY_09790, A0A6N4W6H8)
  shikimate + ATP = 3-phosphoshikimate + ADP + H(+) [RHEA:13121]
Step 6 of 7: 3-phosphoshikimate 1-carboxyvinyltransferase (EC 2.5.1.19). Genes: aroA (MANY_53130, A0A6N4WD73)
  3-phosphoshikimate + phosphoenolpyruvate = 5-O-(1-carboxyvinyl)-3-phosphoshikimate + phosphate [RHEA:21256]
Step 7 of 7: chorismate synthase (EC 4.2.3.5). Genes: aroC (MANY_09780, A0A6N4W8G9)
  5-O-(1-carboxyvinyl)-3-phosphoshikimate = chorismate + phosphate [RHEA:21020]
